Organism: Burkholderia mayonis. Proteins placed by automatic annotation (unreviewed entries).

Sub-pathway: malonyl-CoA from acetyl-CoA
Step 1 of 1: biotin carboxylase (EC 6.3.4.14). Genes: WS70_02855 (A0A1B4FB24), WS70_18375 (A0A1B4FPS7)
  N(6)-biotinyl-L-lysyl-[protein] + hydrogencarbonate + ATP = N(6)-carboxybiotinyl-L-lysyl-[protein] + ADP + phosphate + H(+) [RHEA:13501]
Step 1 of 1: acetyl-CoA carboxytransferase (EC 2.1.3.15). Genes: accA (WS70_06550, A0A1B4FCV5), accD (WS70_25905, A0A1B4FN99), accA (WS70_21030, A0A1B4FPY3)
  N(6)-carboxybiotinyl-L-lysyl-[protein] + acetyl-CoA = N(6)-biotinyl-L-lysyl-[protein] + malonyl-CoA [RHEA:54728]

Pathway: malonyl-CoA biosynthesis (lipid metabolism) in Burkholderia mayonis.
